One subsystem of EMBL GEMs Rickettsia conorii str Malish 7, a genome-scale metabolic model of Rickettsia conorii str Malish 7: 3 reactions and 1 gene.
The model file names no subsystems; reactions are grouped by the subsystem or pathway that their identifiers have in BiGG, VMH, KEGG or MetaCyc, so a group may be only a fragment of its pathway.

- H2O + NMN => Phosphate + N Ribosylnicotinamide C11H15N2O5 in the cytosol. Nicotinamide ribonucleotide phosphohydrolase (EC 3.1.3.5), encoded by WP_010977230.1.
- ATP + Nicotinate D-ribonucleoside => ADP + H+ + Nicotinate D-ribonucleotide in the cytosol. Nicotinate D-ribonucleotide synthase (ATP) (EC 2.7.1.173), encoded by WP_010977230.1.
- H2O + Nicotinate D-ribonucleotide => Phosphate + Nicotinate D-ribonucleoside in the cytosol. 5'-nucleotidase (EC 3.1.3.5), no gene assigned.

Subsystem: NAD Metabolism